A KEGG organism pathway
Organism: Virgibacillus pantothenticus (Prokaryotes > Bacteria > Bacilli > Virgibacillus)
Derived from the reference map by orthology, which does not show that the pathway is active here.

Reaction sequence 1 (genes listed for only part of it):
1. Phenylacetic acid => Phenylacetyl-CoA. ATP + Phenylacetic acid + CoA <=> AMP + Diphosphate + Phenylacetyl-CoA (R02539, EC 6.2.1.30). Catalysed by phenylacetate-CoA ligase: KBP50_13985.
2. Phenylacetyl-CoA => 2-(1,2-Epoxy-1,2-dihydrophenyl)acetyl-CoA. Phenylacetyl-CoA + Oxygen + NADPH + H+ <=> 2-(1,2-Epoxy-1,2-dihydrophenyl)acetyl-CoA + H2O + NADP+ (R09838, EC 1.14.13.149). Catalysed by ring-1,2-phenylacetyl-CoA epoxidase subunit PaaA: paaA (KBP50_13980); ring-1,2-phenylacetyl-CoA epoxidase subunit PaaB: paaH (KBP50_13975); ring-1,2-phenylacetyl-CoA epoxidase subunit PaaC: paaC (KBP50_13970); ring-1,2-phenylacetyl-CoA epoxidase subunit PaaD: paaJ (KBP50_13965).
3. 2-(1,2-Epoxy-1,2-dihydrophenyl)acetyl-CoA <=> 2-Oxepin-2(3H)-ylideneacetyl-CoA (R09837, EC 5.3.3.18). Catalysed by 2-(1,2-epoxy-1,2-dihydrophenyl)acetyl-CoA isomerase: KBP50_04680, KBP50_13950.
4. 2-Oxepin-2(3H)-ylideneacetyl-CoA => 3-Oxo-5,6-dehydrosuberyl-CoA semialdehyde. Reaction R09836. No gene is listed for this step.
5. 3-Oxo-5,6-dehydrosuberyl-CoA semialdehyde => 3-Oxo-5,6-dehydrosuberyl-CoA. Reaction R09820. No gene is listed for this step.
6. 3-Oxo-5,6-dehydrosuberyl-CoA => 5-Carboxy-2-pentenoyl-CoA. 3-Oxo-5,6-dehydrosuberyl-CoA + CoA <=> 5-Carboxy-2-pentenoyl-CoA + Acetyl-CoA (R09839, EC 2.3.1.223). Catalysed by 2-(1,2-epoxy-1,2-dihydrophenyl)acetyl-CoA isomerase: KBP50_04680, KBP50_13950.
7. 5-Carboxy-2-pentenoyl-CoA => (3S)-3-Hydroxyadipyl-CoA. 5-Carboxy-2-pentenoyl-CoA + H2O <=> (3S)-3-Hydroxyadipyl-CoA (R06942, EC 4.2.1.17). Catalysed by enoyl-CoA hydratase: KBP50_13955.
8. (3S)-3-Hydroxyadipyl-CoA => 3-Oxoadipyl-CoA. (3S)-3-Hydroxyadipyl-CoA + NAD+ <=> 3-Oxoadipyl-CoA + NADH + H+ (R06941, EC 1.1.1.157). Catalysed by 3-hydroxybutyryl-CoA dehydrogenase: KBP50_13940, KBP50_14700, KBP50_19945.
9. 3-Oxoadipyl-CoA => Succinyl-CoA. Reaction R00829. No gene is listed for this step.

Further reactions:
  trans-3-Hydroxycinnamate => trans-2,3-Dihydroxycinnamate. trans-3-Hydroxycinnamate + Oxygen + NADH + H+ <=> trans-2,3-Dihydroxycinnamate + H2O + NAD+ (R06787, EC 1.14.13.127). Catalysed by 3-(3-hydroxy-phenyl)propionate hydroxylase: KBP50_14660.
  3-(3-Hydroxyphenyl)propanoic acid => 3-(2,3-Dihydroxyphenyl)propanoate. 3-(3-Hydroxyphenyl)propanoic acid + Oxygen + NADH + H+ <=> 3-(2,3-Dihydroxyphenyl)propanoate + H2O + NAD+ (R06786, EC 1.14.13.127). Catalysed by 3-(3-hydroxy-phenyl)propionate hydroxylase: KBP50_14660.
  Phenylpyruvate <=> L-Phenylalanine. L-Phenylalanine + 2-Oxoglutarate <=> Phenylpyruvate + L-Glutamate (R00694, EC 2.6.1.1, 2.6.1.9). Catalysed by aspartate aminotransferase: KBP50_08775; histidinol-phosphate aminotransferase: hisC (KBP50_08665), KBP50_15490.
  D-Phenylalanine <=> Phenylpyruvate. D-Phenylalanine + 2-Oxoglutarate <=> Phenylpyruvate + D-Glutamate (R01582, EC 2.6.1.21). Catalysed by D-alanine transaminase: dat (KBP50_04485).
  L-Phenylalanine <=> Phenylpyruvate. L-Phenylalanine + H2O + NAD+ <=> Phenylpyruvate + Ammonia + NADH + H+ (R00688, EC 1.4.1.20). Catalysed by phenylalanine dehydrogenase: KBP50_02890.
  2-Phenylacetamide => Phenylacetic acid. 2-Phenylacetamide + H2O <=> Phenylacetic acid + Ammonia (R02540, EC 3.5.1.4). Catalysed by amidase: KBP50_13610, KBP50_18330.

This pathway is Phenylalanine metabolism - Virgibacillus pantothenticus.
KEGG pathway vpt00360
Class: Metabolism > Amino acid metabolism
